Clusters of the STRING functional association network
Organism: Chlamydomonas reinhardtii
Each line gives the genes, then the name.

CHLRE_16g694950v5, CHLRE_12g498800v5, CHLRE_10g443900v5, CHLRE_09g394621v5, CHLRE_08g361200v5, CHLRE_02g142426v5 -> Mixed, incl. Inorganic anion exchanger activity, and Divergent CRAL/TRIO domain
RPN1, CHLRE_13g581450v5, RPN3, RPN6, RPT1, POA2 -> Mixed, incl. PCI/PINT associated module, and Proteasome storage granule
CHLRE_12g489300v5, CHLRE_12g487950v5, CHLRE_12g516300v5, CHLRE_06g252892v5, CHLRE_02g110700v5, A8IW62_CHLRE -> Mixed, incl. ECM proteoglycans, and Right handed beta helix domain
CHLRE_17g696450v5, CHLRE_17g730550v5, CHLRE_17g730600v5, CHLRE_17g737050v5, CHLRE_16g655750v5, GTR23, CHLRE_16g686700v5, CHLRE_16g687182v5, CHLRE_15g635750v5, CHLRE_14g611250v5, CHLRE_11g482101v5, CHLRE_10g417850v5, CHLRE_09g403400v5, CHLRE_08g378800v5, CHLRE_08g381600v5, CHLRE_06g270500v5, CHLRE_06g309750v5, FAP17, CHLRE_03g153850v5, CHLRE_03g185750v5, CHLRE_02g095115v5, CHLRE_01g016800v5, CHLRE_01g032000v5, CGL14, A8IDF2_CHLRE, A8IX72_CHLRE, A8J7U2_CHLRE, A8J7U3_CHLRE, A8J9R0_CHLRE, POC16 -> Mixed, incl. Cellulase activity, and Gamma interferon inducible lysosomal thiol reductase GILT
CHLRE_17g696450v5, CHLRE_17g737050v5, CHLRE_16g655750v5, GTR23, CHLRE_16g687182v5, CHLRE_15g635750v5, CHLRE_14g611250v5, CHLRE_11g482101v5, CHLRE_10g417850v5, CHLRE_09g403400v5, CHLRE_06g309750v5, FAP17, CHLRE_03g185750v5, CHLRE_02g095115v5, CHLRE_01g016800v5, CHLRE_01g032000v5, A8IDF2_CHLRE, A8IX72_CHLRE, A8J7U2_CHLRE, A8J7U3_CHLRE, A8J9R0_CHLRE, POC16 -> Mixed, incl. Gamma interferon inducible lysosomal thiol reductase GILT, and U-box domain
CHLRE_17g737050v5, CHLRE_16g655750v5, CHLRE_14g611250v5, CHLRE_11g482101v5, CHLRE_10g417850v5, CHLRE_09g403400v5, CHLRE_06g309750v5, CHLRE_03g185750v5, CHLRE_02g095115v5, CHLRE_01g032000v5, A8IDF2_CHLRE, A8IX72_CHLRE, A8J7U2_CHLRE, A8J7U3_CHLRE, A8J9R0_CHLRE, POC16 -> Mixed, incl. Gamma interferon inducible lysosomal thiol reductase GILT, and CFA20 domain
CHLRE_17g737050v5, CHLRE_16g655750v5, CHLRE_14g611250v5, CHLRE_11g482101v5, CHLRE_09g403400v5, CHLRE_06g309750v5, CHLRE_02g095115v5, A8IX72_CHLRE, A8J7U2_CHLRE, A8J7U3_CHLRE, POC16 -> Mixed, incl. Gamma interferon inducible lysosomal thiol reductase GILT, and CFA20 domain
CHLRE_16g655750v5, CHLRE_14g611250v5, CHLRE_11g482101v5, CHLRE_09g403400v5, CHLRE_02g095115v5, POC16 -> Mixed, incl. Parkin co-regulated protein, and EF-hand domain-containing protein EFHC1/EFHC2/EFHB
CHLRE_17g730550v5, CHLRE_17g730600v5, CHLRE_16g686700v5, CHLRE_06g270500v5, CHLRE_03g153850v5, CGL14 -> Cellulase activity, and Type II pantothenate kinase
CHLRE_17g720500v5, MOT43, CHLRE_16g685300v5, CHLRE_07g349650v5, CHLRE_07g349900v5, LCI36, A8IR66_CHLRE -> Mixed, incl. Wax synthase, and Vesicle transport protein SFT2
CHLRE_13g575400v5, CHLRE_13g575550v5, CHLRE_13g575366v5, CHLRE_11g467631v5, CHLRE_11g481700v5, CHLRE_09g403050v5, CHLRE_06g273650v5, CHLRE_06g287000v5, CHLRE_03g151850v5, CHLRE_03g202449v5, CHLRE_01g029600v5 -> Mixed, incl. Caleosin-related, and Suppressor of white apricot
CHLRE_13g575400v5, CHLRE_13g575550v5, CHLRE_13g575366v5, CHLRE_11g467631v5, CHLRE_11g481700v5, CHLRE_09g403050v5 -> Mixed, incl. Suppressor of white apricot, and At5g42320-like, carboxypeptidase domain
CHLRE_06g273650v5, CHLRE_06g287000v5, CHLRE_03g151850v5, CHLRE_03g202449v5, CHLRE_01g029600v5 -> Caleosin-related, and Lipid storage
CHLRE_40g760147v5, CHLRE_17g709950v5, CHLRE_17g715600v5, CHLRE_17g728700v5, CHLRE_16g668750v5, CHLRE_14g634193v5, CHLRE_13g565260v5, CHLRE_13g578050v5, CHLRE_13g581200v5, CHLRE_13g585400v5, CHLRE_13g604550v5, CHLRE_12g526295v5, CHLRE_12g526559v5, PHR1-2, CHLRE_12g532850v5, CHLRE_12g534200v5, CHLRE_12g561150v5, CHLRE_12g542569v5, CHLRE_11g467757v5, CYP739A3, CHLRE_10g454700v5, CHLRE_09g394769v5, CHLRE_09g411250v5, CHLRE_08g363600v5, CHLRE_08g369200v5, CHLRE_07g332700v5, CHLRE_07g358050v5, CHLRE_07g358001v5, MTA5b, CHLRE_06g258363v5, CHLRE_06g278173v5, CHLRE_06g284450v5, CHLRE_06g287176v5, CHLRE_06g300250v5, CHLRE_04g212550v5, CHLRE_03g144404v5, CHLRE_03g145447v5, CHLRE_03g148850v5, CHLRE_03g171600v5, CHLRE_03g187500v5, CHLRE_03g191800v5, CDC14, STPK19, ERV14, CHLRE_01g043650v5, CHLRE_01g054750v5, A8I108_CHLRE, MOB1, A8IAA3_CHLRE, A8IBU6_CHLRE, A8J0G3_CHLRE, A8JDZ2_CHLRE, FAP255 -> Mixed, incl. Carboxyterminal post-translational modifications of tubulin, and Glutamate receptor activity
CHLRE_17g709950v5, CHLRE_17g715600v5, CHLRE_17g728700v5, CHLRE_16g668750v5, CHLRE_14g634193v5, CHLRE_13g565260v5, CHLRE_13g581200v5, CHLRE_13g585400v5, CHLRE_13g604550v5, CHLRE_12g526295v5, CHLRE_12g526559v5, PHR1-2, CHLRE_12g532850v5, CHLRE_12g534200v5, CHLRE_12g561150v5, CHLRE_12g542569v5, CHLRE_11g467757v5, CYP739A3, CHLRE_10g454700v5, CHLRE_09g411250v5, CHLRE_08g363600v5, CHLRE_08g369200v5, CHLRE_07g332700v5, MTA5b, CHLRE_06g258363v5, CHLRE_06g278173v5, CHLRE_06g284450v5, CHLRE_06g287176v5, CHLRE_06g300250v5, CHLRE_03g145447v5, CHLRE_03g148850v5, CHLRE_03g171600v5, CHLRE_03g187500v5, CHLRE_03g191800v5, CDC14, STPK19, ERV14, CHLRE_01g043650v5, CHLRE_01g054750v5, A8I108_CHLRE, MOB1, A8IAA3_CHLRE, A8IBU6_CHLRE, A8J0G3_CHLRE, A8JDZ2_CHLRE, FAP255 -> Mostly uncharacterized, incl. Glutamate receptor activity, and Carboxyterminal post-translational modifications of tubulin
CHLRE_17g709950v5, CHLRE_17g728700v5, CHLRE_16g668750v5, CHLRE_14g634193v5, CHLRE_13g565260v5, CHLRE_13g585400v5, CHLRE_13g604550v5, CHLRE_12g526295v5, CHLRE_12g526559v5, PHR1-2, CHLRE_12g532850v5, CHLRE_12g561150v5, CHLRE_12g542569v5, CYP739A3, CHLRE_09g411250v5, CHLRE_08g369200v5, CHLRE_07g332700v5, MTA5b, CHLRE_06g258363v5, CHLRE_06g278173v5, CHLRE_03g148850v5, CHLRE_03g187500v5, CHLRE_03g191800v5, CDC14, STPK19, ERV14, CHLRE_01g043650v5, CHLRE_01g054750v5, A8I108_CHLRE, MOB1, A8IAA3_CHLRE, A8IBU6_CHLRE, A8J0G3_CHLRE, FAP255 -> Mixed, incl. Glutamate receptor activity, and Dual specificity phosphatase, catalytic domain
CHLRE_17g709950v5, CHLRE_17g728700v5, CHLRE_14g634193v5, CHLRE_13g565260v5, CHLRE_12g526295v5, CHLRE_12g526559v5, CYP739A3, CHLRE_08g369200v5, CHLRE_07g332700v5, MTA5b, CHLRE_06g278173v5, CHLRE_03g148850v5, CHLRE_03g187500v5, CDC14, STPK19, CHLRE_01g054750v5, A8I108_CHLRE, MOB1, A8IAA3_CHLRE, A8J0G3_CHLRE -> Mixed, incl. Dual specificity phosphatase, catalytic domain, and TBC/RABGAPs
CHLRE_17g709950v5, CHLRE_17g728700v5, CHLRE_14g634193v5, CHLRE_12g526559v5, CHLRE_08g369200v5, CHLRE_06g278173v5, CHLRE_03g148850v5, CHLRE_03g187500v5, CDC14, STPK19, CHLRE_01g054750v5, A8I108_CHLRE, MOB1, A8IAA3_CHLRE, A8J0G3_CHLRE -> Mixed, incl. Dual specificity phosphatase, catalytic domain, and TBC/RABGAPs
CHLRE_14g634193v5, CHLRE_06g278173v5, CDC14, STPK19, MOB1 -> Mixed, incl. Signaling by Hippo, and Site of polarized growth
CHLRE_26g756797v5, CHLRE_06g267500v5, POA6, POA7, POA4, PBB1, POA3, POA1, POA5, PBD1 -> Proteasome core complex
CHLRE_17g728700v5, CHLRE_08g369200v5, CHLRE_03g187500v5, A8I108_CHLRE, A8IAA3_CHLRE, A8J0G3_CHLRE -> Mixed, incl. TBC/RABGAPs, and CDKN3 domain
CHLRE_13g585400v5, CHLRE_13g604550v5, PHR1-2, CHLRE_12g532850v5, CHLRE_12g561150v5, CHLRE_12g542569v5, CHLRE_09g411250v5, CHLRE_06g258363v5, CHLRE_03g191800v5, ERV14, CHLRE_01g043650v5 -> Mixed, incl. Glutamate receptor activity, and Leucine Rich repeats (2 copies)
CHLRE_13g585400v5, PHR1-2, CHLRE_12g561150v5, CHLRE_12g542569v5, CHLRE_06g258363v5, ERV14 -> Glutamate receptor activity, and Cargo concentration in the ER
CHLRE_17g715600v5, CHLRE_13g581200v5, CHLRE_08g363600v5, CHLRE_06g284450v5, CHLRE_03g145447v5, CHLRE_03g171600v5, A8JDZ2_CHLRE -> Mixed, incl. Carboxyterminal post-translational modifications of tubulin, and SANBR-like
CHLRE_05g230600v5, CHLRE_02g085050v5, CSL, CHLRE_16g673950v5, CHLRE_15g640101v5, COP3, CHLRE_14g620450v5, CHLRE_14g624000v5, CHLRE_13g571560v5, CHLRE_13g586800v5, CHLRE_13g589600v5, CHLRE_13g589650v5, CHLRE_13g603800v5, CHLRE_12g514400v5, CHLRE_12g516900v5, CHLRE_12g524900v5, CHLRE_12g534550v5, CHLRE_12g535400v5, CHLRE_12g559050v5, CHLRE_12g546900v5, CHLRE_11g467559v5, CPL2, CHLRE_08g358553v5, CHLRE_08g373650v5, CHLRE_07g315500v5, CHLRE_07g344702v5, CHLRE_07g346672v5, CHLRE_07g355750v5, CHLRE_06g263000v5, CHLRE_06g280700v5, CHLRE_06g303000v5, CHLRE_06g306057v5, CHLRE_06g310500v5, CHLRE_02g078939v5, CHLRE_02g084200v5, CHLRE_02g101250v5, CHLRE_02g113752v5, CHLRE_02g118000v5, CHLRE_01g014600v5, CHLRE_01g025050v5, CHLRE_01g030650v5, CHLRE_01g049900v5, A8I8B1_CHLRE, A8IKG3_CHLRE, ELI1, UVR3, CPH1, A8JFM7_CHLRE, ROC15, ROC40, ROC55, ROC66, ROC114, Q6JX09_CHLRE, PHOT, PHR2 -> Mixed, incl. Leucine-rich repeat, cysteine-containing subtype, and Cryptochrome/DNA photolyase, FAD-binding domain-like superfamily
CHLRE_05g230600v5, CHLRE_02g085050v5, CHLRE_16g673950v5, CHLRE_15g640101v5, COP3, CHLRE_14g620450v5, CHLRE_14g624000v5, CHLRE_13g571560v5, CHLRE_13g586800v5, CHLRE_13g589600v5, CHLRE_13g589650v5, CHLRE_13g603800v5, CHLRE_12g514400v5, CHLRE_12g524900v5, CHLRE_12g534550v5, CHLRE_12g535400v5, CHLRE_12g559050v5, CHLRE_12g546900v5, CHLRE_11g467559v5, CHLRE_08g358553v5, CHLRE_08g373650v5, CHLRE_07g315500v5, CHLRE_07g344702v5, CHLRE_07g346672v5, CHLRE_06g263000v5, CHLRE_06g280700v5, CHLRE_06g303000v5, CHLRE_06g306057v5, CHLRE_06g310500v5, CHLRE_02g078939v5, CHLRE_02g084200v5, CHLRE_02g101250v5, CHLRE_02g113752v5, CHLRE_02g118000v5, CHLRE_01g014600v5, CHLRE_01g025050v5, CHLRE_01g030650v5, CHLRE_01g049900v5, A8I8B1_CHLRE, A8IKG3_CHLRE, ELI1, UVR3, CPH1, A8JFM7_CHLRE, Q6JX09_CHLRE, PHOT, PHR2 -> Mixed, incl. Leucine-rich repeat, cysteine-containing subtype, and Cryptochrome/DNA photolyase, FAD-binding domain-like superfamily
CHLRE_16g673950v5, CHLRE_15g640101v5, CHLRE_14g620450v5, CHLRE_14g624000v5, CHLRE_13g586800v5, CHLRE_13g589600v5, CHLRE_13g589650v5, CHLRE_13g603800v5, CHLRE_12g514400v5, CHLRE_12g524900v5, CHLRE_12g534550v5, CHLRE_12g535400v5, CHLRE_12g559050v5, CHLRE_12g546900v5, CHLRE_11g467559v5, CHLRE_08g358553v5, CHLRE_08g373650v5, CHLRE_07g315500v5, CHLRE_07g344702v5, CHLRE_07g346672v5, CHLRE_06g263000v5, CHLRE_06g280700v5, CHLRE_06g303000v5, CHLRE_06g306057v5, CHLRE_02g078939v5, CHLRE_02g084200v5, CHLRE_02g101250v5, CHLRE_02g118000v5, CHLRE_01g014600v5, CHLRE_01g030650v5, CHLRE_01g049900v5, A8I8B1_CHLRE, A8IKG3_CHLRE, Q6JX09_CHLRE, PHR2 -> Leucine-rich repeat, cysteine-containing subtype, and Cryptochrome/DNA photolyase, FAD-binding domain-like superfamily
CHLRE_16g673950v5, CHLRE_15g640101v5, CHLRE_14g620450v5, CHLRE_13g586800v5, CHLRE_13g589600v5, CHLRE_13g589650v5, CHLRE_13g603800v5, CHLRE_12g514400v5, CHLRE_12g524900v5, CHLRE_12g534550v5, CHLRE_12g535400v5, CHLRE_12g559050v5, CHLRE_08g358553v5, CHLRE_08g373650v5, CHLRE_07g315500v5, CHLRE_07g344702v5, CHLRE_07g346672v5, CHLRE_06g280700v5, CHLRE_06g303000v5, CHLRE_02g078939v5, CHLRE_02g084200v5, CHLRE_02g101250v5, CHLRE_02g118000v5, CHLRE_01g014600v5, CHLRE_01g030650v5, CHLRE_01g049900v5, A8I8B1_CHLRE, A8IKG3_CHLRE, Q6JX09_CHLRE, PHR2 -> Leucine-rich repeat, cysteine-containing subtype, and Cryptochrome/DNA photolyase, FAD-binding domain-like superfamily
CHLRE_16g673950v5, CHLRE_15g640101v5, CHLRE_13g586800v5, CHLRE_13g603800v5, CHLRE_12g514400v5, CHLRE_12g524900v5, CHLRE_12g534550v5, CHLRE_12g535400v5, CHLRE_12g559050v5, CHLRE_08g373650v5, CHLRE_07g315500v5, CHLRE_07g344702v5, CHLRE_07g346672v5, CHLRE_06g303000v5, CHLRE_02g078939v5, CHLRE_02g084200v5, CHLRE_02g101250v5, CHLRE_02g118000v5, CHLRE_01g014600v5, CHLRE_01g030650v5, A8IKG3_CHLRE, Q6JX09_CHLRE, PHR2 -> Leucine-rich repeat, cysteine-containing subtype, and Cryptochrome/DNA photolyase, FAD-binding domain-like superfamily
CHLRE_16g673950v5, CHLRE_15g640101v5, CHLRE_12g524900v5, CHLRE_12g534550v5, CHLRE_12g535400v5, CHLRE_08g373650v5, CHLRE_07g315500v5, CHLRE_07g344702v5, CHLRE_06g303000v5, CHLRE_02g078939v5, CHLRE_02g118000v5, CHLRE_01g014600v5, CHLRE_01g030650v5, A8IKG3_CHLRE, PHR2 -> Cryptochrome/DNA photolyase, FAD-binding domain-like superfamily, and Leucine-rich repeat, cysteine-containing subtype
CHLRE_16g673950v5, CHLRE_15g640101v5, CHLRE_12g534550v5, CHLRE_08g373650v5, CHLRE_02g078939v5, CHLRE_02g118000v5, CHLRE_01g014600v5, CHLRE_01g030650v5, A8IKG3_CHLRE, PHR2 -> Cryptochrome/DNA photolyase, FAD-binding domain-like superfamily, and Transcription corepressor binding
CHLRE_16g673950v5, CHLRE_02g078939v5, CHLRE_02g118000v5, CHLRE_01g014600v5, PHR2 -> Photoreactive repair, and Transcription corepressor binding
CHLRE_13g586800v5, CHLRE_13g603800v5, CHLRE_12g514400v5, CHLRE_12g559050v5, Q6JX09_CHLRE -> Mixed, incl. J-protein Zuotin/DnaJC2, and Response to UV-C
CHLRE_14g620450v5, CHLRE_13g589600v5, CHLRE_13g589650v5, CHLRE_06g280700v5, CHLRE_01g049900v5 -> Negative regulation of RNA catabolic process, and CBF1-interacting co-repressor CIR, N-terminal domain
CHLRE_05g230600v5, CHLRE_02g085050v5, COP3, CHLRE_13g571560v5, CHLRE_06g310500v5, CHLRE_01g025050v5, ELI1, UVR3, CPH1, A8JFM7_CHLRE, PHOT -> Entrainment of circadian clock, and Phototransduction
CHLRE_05g230600v5, CHLRE_02g085050v5, COP3, UVR3, PHOT -> Entrainment of circadian clock, and PAC motif
CHLRE_13g571560v5, CHLRE_06g310500v5, CHLRE_01g025050v5, CPH1, A8JFM7_CHLRE -> Phototransduction, and Blue light photoreceptor activity
ROC15, ROC40, ROC55, ROC66, ROC114 -> Myb domain, plants, and B-Box-type zinc finger
CHLRE_17g705200v5, CHLRE_17g709000v5, CHLRE_17g717850v5, CHLRE_17g747197v5, CHLRE_16g648100v5, MYO1, CHLRE_16g670400v5, CHLRE_16g682550v5, CHLRE_16g679650v5, CHLRE_16g676050v5, CHLRE_14g610566v5, CHLRE_14g622000v5, CHLRE_14g632050v5, CHLRE_13g604050v5, CHLRE_12g492750v5, CHLRE_12g515350v5, CHLRE_12g524400v5, CHLRE_12g536412v5, CGL10, CHLRE_12g539650v5, CHLRE_11g467663v5, CHLRE_11g467712v5, CHLRE_11g479383v5, CHLRE_11g481375v5, CHLRE_10g436053v5, CHLRE_10g466400v5, CHLRE_09g403600v5, CHLRE_09g397950v5, CHLRE_09g390875v5, CHLRE_09g393247v5, CHLRE_08g373353v5, CHLRE_07g327950v5, CHLRE_07g335226v5, CHLRE_07g336750v5, CHLRE_06g260800v5, CHLRE_06g272250v5, CHLRE_06g274050v5, CHLRE_06g283000v5, CHLRE_06g292249v5, CHLRE_06g294350v5, CHLRE_06g304100v5, CHLRE_05g232900v5, CHLRE_04g215500v5, MYO3, CHLRE_04g229163v5, CHLRE_03g155300v5, CHLRE_03g197850v5, MMP8, CHLRE_02g079926v5, CHLRE_02g142602v5, CHLRE_01g013600v5, A8HVR4_CHLRE, COX16, ARP2, A8ITH3_CHLRE, ARP7, A8JAI2_CHLRE, CPLD11, ACT2, PRO1 -> Actin filament organization, and Small GTPase binding
CHLRE_17g705200v5, CHLRE_17g747197v5, CHLRE_16g648100v5, MYO1, CHLRE_16g679650v5, CHLRE_16g676050v5, CHLRE_14g610566v5, CHLRE_13g604050v5, CHLRE_12g524400v5, CGL10, CHLRE_11g467712v5, CHLRE_11g479383v5, CHLRE_10g466400v5, CHLRE_09g397950v5, CHLRE_06g260800v5, CHLRE_06g304100v5, CHLRE_04g215500v5, MYO3, CHLRE_04g229163v5, CHLRE_03g197850v5, CHLRE_01g013600v5, A8HVR4_CHLRE, COX16, ARP2, A8ITH3_CHLRE, ARP7, A8JAI2_CHLRE, CPLD11, ACT2, PRO1 -> Fcgamma receptor (FCGR) dependent phagocytosis, and Regulation of actin filament polymerization
